# Non-homologous end-joining - Ostrinia furnacalis (Asian corn borer)
KEGG pathway ofu03450
Organism: Ostrinia furnacalis (Asian corn borer) (Eukaryotes > Animals > Insects > Lepidoptera)
The steps and any description are KEGG's general ones. This genome's genes are matched to them by orthology.
Class: Genetic Information Processing > Replication and repair

Nonhomologous end joining (NHEJ) eliminates DNA double-strand breaks (DSBs) by direct ligation. NHEJ involves binding of the KU heterodimer to double-stranded DNA ends, recruitment of DNA-PKcs (MRX complex in yeast), processing of ends, and recruitment of the DNA ligase IV (LIG4)-XRCC4 complex, which brings about ligation. A recent study shows that bacteria accomplish NHEJ using just two proteins (Ku and DNA ligase), whereas eukaryotes require many factors. NHEJ repairs DSBs at all stages of the cell cycle, bringing about the ligation of two DNA DSBs without the need for sequence homology, and so is error-prone.

Genes
Irbp (114363658): ATP-dependent DNA helicase 2 subunit 1 [K10884]
114366725: X-ray repair cross-complementing protein 5-like [K10885]
114358380: protein artemis-like [K10887; EC 3.1.-.-]
114353635: DNA ligase 4-like [K10777; EC 6.5.1.1]
114364497: DNA repair protein XRCC4-like [K10886]
114350826: uncharacterized protein LOC114350826 [K10980]
rad50 (114355916): DNA repair protein RAD50 [K10866; EC 3.6.-.-]
mre11 (114364994): double-strand break repair protein MRE11 [K10865]
Fen1 (114356759): flap endonuclease 1 isoform X1 [K04799; EC 3.1.-.-]
